One subsystem of Gut microbiome atlas model msp_1691, a genome-scale metabolic model of unclassified Phascolarctobacterium (metagenomic species pangenome msp_1691): 35 reactions.
The model file names no subsystems; reactions are grouped by the subsystem or pathway that their identifiers have in BiGG, VMH, KEGG or MetaCyc, so a group may be only a fragment of its pathway.

- H2O + ATP => ADP + Phosphate + H+ in the cytosol. ATP phosphohydrolase (protein-secreting) (EC 3.6.1.3, 3.6.1.5, 3.6.1.8, 3.6.1.15, 3.6.3.1, 3.6.3.2, 3.6.3.3, 3.6.3.4, 3.6.3.5, 3.6.3.6, 3.6.3.7, 3.6.3.8, 3.6.3.9, 3.6.3.10, 3.6.3.11, 3.6.3.12, 3.6.3.14, 3.6.3.15, 3.6.3.16, 3.6.3.17, 3.6.3.18, 3.6.3.19, 3.6.3.20, 3.6.3.21, 3.6.3.22, 3.6.3.23, 3.6.3.24, 3.6.3.25, 3.6.3.26, 3.6.3.27, 3.6.3.28, 3.6.3.29, 3.6.3.30, 3.6.3.31, 3.6.3.32, 3.6.3.33, 3.6.3.34, 3.6.3.35, 3.6.3.36, 3.6.3.37, 3.6.3.38, 3.6.3.39, 3.6.3.40, 3.6.3.41, 3.6.3.42, 3.6.3.43, 3.6.3.44, 3.6.3.46, 3.6.3.47, 3.6.3.48, 3.6.3.49, 3.6.3.50, 3.6.3.51, 3.6.3.52, 3.6.3.53, 3.6.4.1, 3.6.4.2, 3.6.4.3, 3.6.4.4, 3.6.4.5, 3.6.4.6, 3.6.4.7, 3.6.4.8, 3.6.4.9, 3.6.4.10, 3.6.4.11, 3.6.1.-), no gene assigned.
- ATP + GTP => AMP + Guanosine 5'-triphosphate,3'-diphosphate in the cytosol. ATP:GTP 3'-pyrophosphotransferase (EC 2.7.6.5), no gene assigned.
- H2O + Guanosine 5'-triphosphate,3'-diphosphate => Phosphate + H+ + Guanosine 3',5'-bis(diphosphate) in the cytosol. Guanosine 3'-diphosphate 5'-triphosphate 5'-phosphohydrolase (EC 3.6.1.11, 3.6.1.40), no gene assigned.
- GDP + Phosphoenolpyruvate => Pyruvate + GTP in the cytosol. GTP:pyruvate O2-phosphotransferase (EC 2.7.1.40), no gene assigned.
- H2O + ADPribose => AMP + ribose-5-phosphate in the cytosol. ADPribose ribophosphohydrolase (EC 3.6.1.13), no gene assigned.
- H2O + L-Glutamine + PRPP => PPi + L-Glutamate + 5-Phosphoribosylamine in the cytosol. 5-Phosphoribosylamine:pyrophosphate phosphoribosyltransferase (EC 2.4.2.14), no gene assigned.
- ATP + Glycine + 5-Phosphoribosylamine => ADP + Phosphate + H+ + GAR in the cytosol. 5-Phospho-D-ribosylamine:glycine ligase (ADP-forming) (EC 6.3.4.13), no gene assigned.
- 10-Formyltetrahydrofolate + GAR => H+ + Tetrahydrofolate + N-Formyl-GAR in the cytosol. 10-Formyltetrahydrofolate:5'-phosphoribosylglycinamide (EC 2.1.2.2), no gene assigned.
- H2O + ATP + L-Glutamine + N-Formyl-GAR => ADP + Phosphate + L-Glutamate + H+ + 5'-Phosphoribosylformylglycinamidine in the cytosol. 5'-Phosphoribosylformylglycinamide:L-glutamine amido-ligase (EC 6.3.5.3), no gene assigned.
- ATP + 5'-Phosphoribosylformylglycinamidine <=> ADP + Phosphate + H+ + AIR in the cytosol. 2-(Formamido)-N1-(5-phosphoribosyl)acetamidine cyclo-ligase (EC 6.3.3.1), no gene assigned.
- Adenylosuccinate <=> AMP + Fumarate in the cytosol. N6-(1,2-Dicarboxyethyl)AMP AMP-lyase (EC 4.3.2.2), no gene assigned.
- SAICAR <=> Fumarate + AICAR in the cytosol. 1-(5'-Phosphoribosyl)-5-amino-4-(N-succinocarboxamide)-imidazole (EC 4.3.2.2), no gene assigned.
- 10-Formyltetrahydrofolate + AICAR => Tetrahydrofolate + FAICAR in the cytosol. 10-Formyltetrahydrofolate:5'-phosphoribosyl-5-amino-4- (EC 2.1.2.3), no gene assigned.
- H2O + IMP <=> FAICAR in the cytosol. IMP 1,2-hydrolase (decyclizing) (EC 3.5.4.10), no gene assigned.
- H2O + Adenosine <=> D-Ribose + Adenine in the cytosol. Adenosine ribohydrolase (EC 3.2.2.1, 3.2.2.7, 3.2.2.8), no gene assigned.
- H2O + Guanosine <=> D-Ribose + Guanine in the cytosol. Guanosine ribohydrolase (EC 3.2.2.1, 3.2.2.8), no gene assigned.
- H2O + Inosine <=> D-Ribose + HYXN in the cytosol. Inosine ribohydrolase (EC 3.2.2.1, 3.2.2.2, 3.2.2.8), no gene assigned.
- H2O + Xanthosine <=> D-Ribose + XAN in the cytosol. Xanthosine ribohydrolase (EC 3.2.2.1, 3.2.2.8), no gene assigned.
- PRPP + XAN => PPi + XMP in the cytosol. XMP:pyrophosphate phosphoribosyltransferase (EC 2.4.2.22, 2.4.2.8), no gene assigned.
- H2O + NAD + IMP <=> NADH + H+ + XMP in the cytosol. IMP:NAD+ oxidoreductase (EC 1.1.1.205), no gene assigned.
- H2O + ATP + L-Glutamine + XMP => PPi + AMP + L-Glutamate + H+ + GMP in the cytosol. Xanthosine-5'-phosphate:L-glutamine amido-ligase (AMP-forming) (EC 6.3.5.2), no gene assigned.
- ATP + GMP <=> ADP + GDP in the cytosol. ATP:(d)GMP phosphotransferase (EC 2.7.4.8), no gene assigned.
- Phosphate + H+ + Xanthosine <=> XAN + Ribose 1-phosphate in the cytosol. Xanthosine:orthophosphate ribosyltransferase (EC 2.4.2.1), no gene assigned.
- Phosphate + H+ + Adenosine <=> Adenine + Ribose 1-phosphate in the cytosol. Adenosine:orthophosphate ribosyltransferase (EC 2.4.2.1), no gene assigned.
- PRPP + Adenine => PPi + AMP in the cytosol. AMP:pyrophosphate phosphoribosyltransferase (EC 2.4.2.7, 2.4.2.8), no gene assigned.
- Phosphate + H+ + Deoxyadenosine <=> Adenine + deoxyribose-1-phosphate in the cytosol. Deoxyadenosine:orthophosphate ribosyltransferase (EC 2.4.2.1, 2.4.2.4), no gene assigned.
- Phosphate + H+ + Deoxyguanosine <=> Guanine + deoxyribose-1-phosphate in the cytosol. Deoxyguanosine:orthophosphate ribosyltransferase (EC 2.4.2.1, 2.4.2.4), no gene assigned.
- PRPP + Guanine => PPi + GMP in the cytosol. GMP:pyrophosphate phosphoribosyltransferase (EC 2.4.2.7, 2.4.2.8, 2.4.2.22), no gene assigned.
- Phosphate + H+ + Guanosine <=> Guanine + Ribose 1-phosphate in the cytosol. guanosine:orthophosphate ribosyltransferase (EC 2.4.2.1, 2.4.2.15), no gene assigned.
- Phosphate + H+ + Inosine <=> HYXN + Ribose 1-phosphate in the cytosol. inosine:orthophosphate ribosyltransferase (EC 2.4.2.1, 2.4.2.15), no gene assigned.
- PRPP + HYXN => PPi + IMP in the cytosol. IMP:pyrophosphate phosphoribosyltransferase (EC 2.4.2.8), no gene assigned.
- Phosphate + H+ + Deoxyinosine <=> HYXN + deoxyribose-1-phosphate in the cytosol. Deoxyinosine:orthophosphate ribosyltransferase (EC 2.4.2.1, 2.4.2.4), no gene assigned.
- H+ + Deoxyguanosine + Triphosphate => H2O + dGTP in the cytosol. dGTP triphosphohydrolase (EC 3.1.5.1), no gene assigned.
- Phosphoenolpyruvate + dGDP => Pyruvate + dGTP in the cytosol. dATP:pyruvate O2-phosphotransferase (EC 2.7.1.40), no gene assigned.
- Allantoin <=> (R)-Allantoin in the cytosol. (S)(+)-Allantoin racemase (EC 5.1.99.3), no gene assigned.

Subsystem: Purine metabolism